One subsystem of 2487071.3 (emmamglass/ProbioticsAndWomensHealth), a genome-scale metabolic model of Epilithonimonas vandammei: 5 reactions and 8 genes.
The model file names no subsystems; reactions are grouped by the subsystem or pathway that their identifiers have in BiGG, VMH, KEGG or MetaCyc, so a group may be only a fragment of its pathway.
Identifiers like ttf:THTE_3324 are KEGG genes, often of other species, which seem to stand in for this genome's matching genes.

reaction | equation | compartment | EC | gene rule | PMID
2-Hydroxy-4-oxobutane-1,2,4-tricarboxylate 2,3-hydro-lyase | 4-Carboxy-4-hydroxy-2-oxoadipate ⇌ 4-Oxalomesaconate + H2O | cytosol | 4.2.1.83 | ttf:THTE_3324 | -
3-hydroxypimeloyl-CoA:NAD+ oxidoreductase | 3-Hydroxypimelyl-CoA + NAD ⇌ 3-Ketopimelyl-CoA + NADH + H+ | cytosol | 1.1.1.259 | wvi:Weevi_0400 | -
dicarboxylate 3oxoacyl-coa thiolase (c7:0) | CoA + 3-Ketopimelyl-CoA ⇌ Acetyl-CoA + Glutaryl-CoA | cytosol | 2.3.1.- | wij:BWZ20_11490 or este:HNV03_01115 | -
4-Carboxymethylbut-3-en-4-olide enol-lactonohydrolase | 3-oxoadipate-enol-lactone + H2O ⇌ 3-Oxoadipate + H+ | cytosol | 3.1.1.24 | gah:GAH_00654 | -
(S)-3-Hydroxybutanoyl-CoA:NADP+ oxidoreductase | NADPH + H+ + Acetoacetyl-CoA ⇌ NADP + (S)-3-Hydroxybutyryl-CoA | cytosol | 1.1.1.157 | mos:AXE82_04700 or ebv:F0358_13545 or cpip:CJF12_01915 | -

Genes: ttf:THTE_3324, wvi:Weevi_0400, gah:GAH_00654, wij:BWZ20_11490, este:HNV03_01115, mos:AXE82_04700, ebv:F0358_13545, cpip:CJF12_01915

Subsystem: Benzoate degradation